One subsystem of EMBL GEMs Thiomonas intermedia ATCC 15466, a genome-scale metabolic model of Thiomonas intermedia ATCC 15466: 3 reactions and 2 genes.
The model file names no subsystems; reactions are grouped by the subsystem or pathway that their identifiers have in BiGG, VMH, KEGG or MetaCyc, so a group may be only a fragment of its pathway.

1. Fatty acid  CoA ligase  hexadecanoate, EC 6.2.1.3
   ATP + CoA + Hexadecanoate (n-C16:0) => AMP + Palmitoyl-CoA (n-C16:0CoA) + Diphosphate  (cytosol)
   Genes: WP_079418248.1 or WP_079420714.1

2. Fatty acid  CoA ligase  hexadecenoate
   ATP + CoA + Hexadecenoate (n-C16:1) => AMP + Hexadecenoyl-CoA (n-C16:1CoA) + Diphosphate  (cytosol)
   Genes: WP_079418248.1 or WP_079420714.1

3. Fatty acid  CoA ligase  octadecenoate
   ATP + CoA + Octadecenoate (n-C18:1) => AMP + Octadecenoyl-CoA (n-C18:1CoA) + Diphosphate  (cytosol)
   Genes: WP_079418248.1 or WP_079420714.1

Subsystem: Fatty acid activation